Regulon: Aco003376 targets (part 3 of 3)
Species: Ananas comosus
Database: PlantRegMap
Method: promoter scan with the factor's binding motif, no further support

Genes with the motif in their promoter, continued:
Aco019377, Aco016770, Aco024138, Aco006344, Aco026775, Aco002119, Aco013106, Aco000884, Aco008535, Aco003697, Aco001161, Aco000135, Aco008636, Aco022752, Aco018544, Aco006617, Aco009851, Aco007326, Aco022703, Aco016144, Aco019517, Aco017523, Aco030478, Aco031816, Aco018176,
Aco022239, Aco018107, Aco004031, Aco015879, Aco003770, Aco017774, Aco004893, Aco003972, Aco020224, Aco013845, Aco003319, Aco019511, Aco017858, Aco005964, Aco015877, Aco022958, Aco005169, Aco008612, Aco006409, Aco012927, Aco030481, Aco012270, Aco014662, Aco028705, Aco019615,
Aco010807, Aco002133, Aco019012, Aco018461, Aco007258, Aco011083, Aco018231, Aco010635, Aco016239, Aco014102, Aco030281, Aco020850, Aco022910, Aco000536, Aco029747, Aco022278, Aco002199, Aco027843, Aco025124, Aco031882, Aco007892, Aco019698, Aco014589, Aco013279, Aco005501,
Aco016273, Aco003101, Aco006350, Aco001031, Aco023561, Aco018657, Aco002808, Aco009571, Aco006364, Aco010490, Aco008321, Aco018537, Aco011828, Aco027719, Aco017742, Aco007580, Aco004849, Aco012244, Aco007888, Aco028513, Aco011186, Aco025878, Aco001928, Aco028338, Aco026496,
Aco003277, Aco013730, Aco008671, Aco005053, Aco017990, Aco009062, Aco007705, Aco026803, Aco010572, Aco006913, Aco017155, Aco028480, Aco017723, Aco008986, Aco014304, Aco001553, Aco004578, Aco012015, Aco009540, Aco007824, Aco013272, Aco010495, Aco012707, Aco006874, Aco026583,
Aco015132, Aco004406, Aco019328, Aco025328, Aco001854, Aco027593, Aco001477, Aco029371, Aco012723, Aco015989, Aco026550, Aco001558, Aco005773, Aco013505, Aco018639, Aco021117, Aco017967, Aco021541, Aco000444, Aco011363, Aco003443, Aco014099, Aco021828, Aco006218, Aco020786,
Aco031506, Aco016376, Aco014355, Aco015316, Aco005563, Aco007977, Aco020424, Aco006304, Aco005847, Aco015328, Aco015566, Aco000139, Aco027060, Aco006919, Aco030001, Aco005386, Aco025165, Aco020311, Aco015160, Aco014583, Aco015695, Aco003524, Aco026504, Aco014288, Aco024097,
Aco026223, Aco031666, Aco003555, Aco005355, Aco005330, Aco007446, Aco031559, Aco031645, Aco021100, Aco021508, Aco001039, Aco000793, Aco029064, Aco017341, Aco030971, Aco007839, Aco013282, Aco018975, Aco012691, Aco019386, Aco024865, Aco019205, Aco009791, Aco023881, Aco030844,
Aco030392, Aco015303, Aco026689, Aco017082, Aco015672, Aco021246, Aco018721, Aco015923, Aco006082, Aco019316, Aco017479, Aco003074, Aco003684, Aco014451, Aco018173, Aco025081, Aco031253, Aco030715, Aco016785, Aco003280, Aco000772, Aco004369, Aco020462, Aco007790, Aco031682,
Aco014846, Aco031528, Aco024684, Aco023982, Aco000942, Aco013726, Aco003663, Aco016054, Aco018971, Aco016660, Aco024202, Aco000083, Aco006170, Aco001362, Aco023009, Aco017604, Aco013480, Aco020127, Aco001523, Aco014315, Aco024911, Aco011210, Aco031883, Aco009339, Aco020596,
Aco004819, Aco002192, Aco021709, Aco009244, Aco002314, Aco014763, Aco000154, Aco004828, Aco007153, Aco007642, Aco021022, Aco027359, Aco008755, Aco000552, Aco025367, Aco023188, Aco007140, Aco015614, Aco007266, Aco023509, Aco024395, Aco002054, Aco000066, Aco005237, Aco021633,
Aco011545, Aco015916, Aco013007, Aco021387, Aco002656, Aco001405, Aco006471, Aco001640, Aco017807, Aco001250, Aco013079, Aco028362, Aco013083, Aco027751, Aco018669, Aco008028, Aco009016, Aco016932, Aco003631, Aco001699, Aco005156, Aco018379, Aco031530, Aco017449, Aco011547,
Aco027440, Aco000214, Aco002429, Aco000944, Aco004672, Aco011183, Aco000012, Aco026886, Aco010631, Aco014350, Aco030122, Aco010188, Aco018111, Aco031812, Aco006536, Aco009691, Aco018220, Aco004075, Aco008650, Aco000197, Aco025755, Aco023544, Aco027121, Aco000613, Aco028581,
Aco009405, Aco004983, Aco015975, Aco023420, Aco012315, Aco026628, Aco025914, Aco000654, Aco029864, Aco012094, Aco011375, Aco011361, Aco008291, Aco002356, Aco002614, Aco019125, Aco022061, Aco003328, Aco018017, Aco016073, Aco026715, Aco012022, Aco006523, Aco009985, Aco015608,
Aco004396, Aco014930, Aco031808, Aco016778, Aco025600, Aco029619, Aco022566, Aco006557, Aco019556, Aco017738, Aco013402, Aco014138, Aco006975, Aco007179, Aco009838, Aco027674, Aco009646, Aco009730, Aco018435, Aco006104, Aco012820, Aco010564, Aco015684, Aco015157, Aco022166,
Aco013156, Aco015537, Aco022623, Aco028308, Aco015195, Aco017484, Aco016258, Aco022930, Aco014379, Aco007233, Aco018605, Aco017727, Aco004026, Aco027005, Aco007961, Aco001946, Aco030498, Aco002753, Aco009988, Aco008014, Aco004841, Aco026137, Aco007435, Aco025055, Aco015847,
Aco003789, Aco007416, Aco010412, Aco022696, Aco027504, Aco020877, Aco001292, Aco026534, Aco013185, Aco010337, Aco024523, Aco030264, Aco017294, Aco007461, Aco020390, Aco011149, Aco020739, Aco000914, Aco024549, Aco003677, Aco001228, Aco023362, Aco013615, Aco017457, Aco013849,
Aco009417, Aco008138, Aco005078, Aco017831, Aco002682, Aco017719, Aco009727, Aco000404, Aco015830, Aco005727, Aco003968, Aco018645, Aco003509, Aco004486, Aco006047, Aco026928, Aco001810, Aco018752, Aco010592, Aco023381, Aco018629, Aco000775, Aco010442, Aco013224, Aco006693,
Aco008557, Aco023110, Aco031132, Aco002779, Aco012934, Aco026531, Aco003087, Aco020932, Aco030410, Aco000381, Aco022690, Aco024016, Aco004459, Aco013080, Aco027842, Aco010536, Aco019401, Aco004034, Aco013703, Aco009224, Aco013536, Aco021663, Aco002555, Aco007064, Aco021484,
Aco001886, Aco023939, Aco008218, Aco005721, Aco030013, Aco010965, Aco010301, Aco001666, Aco011472, Aco001595, Aco018063, Aco004092, Aco025289, Aco009777, Aco020073, Aco012399, Aco011396, Aco005001, Aco010411, Aco016140, Aco020049, Aco007654, Aco001165, Aco005860, Aco010712,
Aco007283, Aco018344, Aco017869, Aco017663, Aco009153, Aco015694, Aco003444, Aco030719, Aco012754, Aco031046, Aco027760, Aco006164, Aco015725, Aco018413, Aco000213, Aco001146, Aco009262, Aco007774, Aco011015, Aco008772, Aco017480, Aco022017, Aco026288, Aco018560, Aco008500,
Aco027238, Aco019583, Aco010574, Aco002201, Aco003618, Aco014030, Aco006846, Aco009496, Aco012542, Aco023184, Aco009961, Aco012440, Aco001265, Aco008809, Aco005093, Aco010228, Aco008244, Aco007829, Aco012902, Aco018115, Aco000575, Aco006575, Aco018424, Aco014988, Aco016885,
Aco017336, Aco018299, Aco017732, Aco014086, Aco017951, Aco028390, Aco014730, Aco012389, Aco007878, Aco003501, Aco018665, Aco023811, Aco023204, Aco029639, Aco012309, Aco003928, Aco021758, Aco024137, Aco009689, Aco011791, Aco004361, Aco028697, Aco025805, Aco011681, Aco000291,
Aco009578, Aco016473, Aco020805, Aco003126, Aco011465, Aco000653, Aco007243, Aco009384, Aco015491, Aco006389, Aco010636, Aco001395, Aco028822, Aco021134, Aco006715, Aco018218, Aco004021, Aco001518, Aco004606, Aco016513, Aco005043, Aco030868, Aco003932, Aco012263, Aco004767,
Aco007576, Aco024154, Aco016945, Aco021514, Aco019382, Aco004637, Aco021031, Aco011741, Aco005487, Aco015075, Aco016134, Aco012350, Aco003996, Aco028720, Aco004098, Aco020317, Aco015277, Aco015086, Aco028540, Aco021151, Aco001559, Aco029494, Aco013838, Aco003224, Aco029441,
Aco002954, Aco003560, Aco026472, Aco018904, Aco008496, Aco010762, Aco001075, Aco011490, Aco006479, Aco006309, Aco015467, Aco025855, Aco013238, Aco017090, Aco006802, Aco012189, Aco024090, Aco021558, Aco001473, Aco004067, Aco003757, Aco015853, Aco024697, Aco001942, Aco011862,
Aco000449, Aco018918, Aco021584, Aco002276, Aco020425, Aco013476, Aco014934, Aco009868, Aco020908, Aco016381, Aco011866, Aco005651, Aco018143, Aco028135, Aco030515, Aco010192, Aco019168, Aco012085, Aco012421, Aco000698, Aco022013, Aco002681, Aco006820, Aco027482, Aco014063,
Aco028580, Aco019368, Aco001841, Aco026498, Aco012502, Aco015078, Aco029616, Aco009320, Aco017933, Aco016983, Aco004852, Aco008700, Aco006087, Aco020560, Aco006854, Aco020027, Aco007421, Aco012746, Aco020646, Aco011806, Aco003186, Aco029498, Aco010731, Aco015876, Aco006585,
Aco001380, Aco009281, Aco026919, Aco011874, Aco020597, Aco000423, Aco016436, Aco017986, Aco006457, Aco004168, Aco017088, Aco016851, Aco029025, Aco011684, Aco017491, Aco020404, Aco022198, Aco019387, Aco027425, Aco016887, Aco003867, Aco003341, Aco001049, Aco010137, Aco008903,
Aco004958, Aco013167, Aco013631, Aco000567, Aco020898, Aco007337, Aco007196, Aco027762, Aco025692, Aco011014, Aco017131, Aco006044, Aco000516, Aco022735, Aco010789, Aco024142, Aco029542, Aco003439, Aco003790, Aco009156, Aco018392, Aco001040, Aco025092, Aco005016, Aco003099,
Aco016857, Aco005483, Aco003483, Aco023427, Aco014548, Aco019363, Aco011607, Aco007409, Aco009887, Aco008973, Aco005751, Aco028639, Aco010871, Aco014245, Aco003377, Aco001533, Aco006351, Aco021596, Aco028185, Aco005942, Aco016148, Aco000074, Aco030697, Aco018897, Aco014237,
Aco015481, Aco024410, Aco023147, Aco004320, Aco014398, Aco016923, Aco007450, Aco029087, Aco031261, Aco008047, Aco011615, Aco017453, Aco003215, Aco013607, Aco018653, Aco008747, Aco011133, Aco017118, Aco015327, Aco018591, Aco009549, Aco009616, Aco006041, Aco011406, Aco006600,
Aco008516, Aco008832, Aco016214, Aco014367, Aco011777, Aco002697, Aco018046, Aco012720, Aco001876, Aco030341, Aco003309, Aco000612, Aco004928, Aco004485, Aco003235, Aco019775, Aco014793, Aco024638, Aco016941, Aco002687, Aco012802, Aco006288, Aco003467, Aco029396, Aco019467,
Aco011757, Aco021356, Aco023423, Aco021748, Aco030365, Aco018023, Aco029698, Aco018208, Aco003033, Aco009806, Aco006785, Aco023794, Aco011293, Aco007692, Aco014787, Aco004563, Aco005911, Aco011287, Aco022136, Aco006602, Aco013721, Aco003855, Aco016565, Aco013885, Aco020348,
Aco029450, Aco005609, Aco011089, Aco009617, Aco023128, Aco002327, Aco015563, Aco014759, Aco005888, Aco014836, Aco028893, Aco008044, Aco017547, Aco021016, Aco006586, Aco026522, Aco012362, Aco003270, Aco019479, Aco020971, Aco002042, Aco012492, Aco029260, Aco018614, Aco019045,
Aco021485, Aco012297, Aco027892, Aco015248, Aco000557, Aco014052, Aco019081, Aco006400, Aco004529, Aco000619, Aco004953, Aco010615, Aco006316, Aco022297, Aco021628, Aco017036, Aco029768, Aco002688, Aco012809, Aco015816, Aco026785, Aco006222, Aco024486, Aco027261, Aco000379,
Aco020655, Aco021352, Aco022762, Aco026592, Aco013368, Aco008627, Aco011989, Aco001503, Aco004246, Aco010356, Aco002322, Aco021839, Aco021292, Aco006900, Aco016891, Aco015424, Aco000400, Aco004570, Aco020201, Aco003157, Aco010557, Aco017124, Aco027930, Aco014073, Aco030851,
Aco011443, Aco013352, Aco022655, Aco021215, Aco009808, Aco014829, Aco000491, Aco003094, Aco006295, Aco015210, Aco026717, Aco005423, Aco001386, Aco025157, Aco013567, Aco018691, Aco011182, Aco026956, Aco008347, Aco014973, Aco002313, Aco008731, Aco029519, Aco029904, Aco008038,
Aco026890, Aco007466, Aco026009, Aco025087, Aco013126, Aco011400, Aco013708, Aco002115, Aco007551, Aco000984, Aco016136, Aco006101, Aco020534, Aco000141, Aco012490, Aco017825, Aco025251, Aco017666, Aco005233, Aco007279, Aco009999, Aco000199, Aco011378, Aco011374, Aco013744,
Aco022947, Aco016673, Aco017848, Aco013755, Aco008127, Aco012857, Aco020120, Aco008694, Aco024143, Aco007191, Aco020413, Aco019619, Aco007042, Aco014854, Aco006599, Aco006062, Aco016643, Aco030674, Aco029575, Aco009523, Aco001697, Aco021128, Aco028825, Aco008586, Aco010344,
Aco019421, Aco016017, Aco016125, Aco019324, Aco001452, Aco010153, Aco028871, Aco026709, Aco015218, Aco026733, Aco002985, Aco001358, Aco023088, Aco027280, Aco009314, Aco009230, Aco008431, Aco008662, Aco017977, Aco014640, Aco004310, Aco028328, Aco017132, Aco006810, Aco005931,
Aco031221, Aco008684, Aco002358, Aco007254, Aco015306, Aco004740, Aco030810, Aco005312, Aco005754, Aco017985, Aco013497, Aco017234, Aco004573, Aco031450, Aco012596, Aco018511, Aco029821, Aco030129, Aco001508, Aco011762, Aco002371, Aco012608, Aco029634, Aco005418, Aco024468,
Aco004419, Aco014834, Aco021635, Aco000573, Aco021826, Aco011493, Aco003434, Aco007950, Aco027694, Aco029341, Aco030368, Aco017993, Aco011984, Aco013171, Aco018457, Aco022969, Aco015790, Aco026994, Aco022591, Aco000384, Aco027845, Aco011247, Aco002783, Aco029370, Aco017643,
Aco018153, Aco010129, Aco016858, Aco016159, Aco010702, Aco017701, Aco006238, Aco023790, Aco011413, Aco020194, Aco000509, Aco006753, Aco024334, Aco027974, Aco012119, Aco011217, Aco005682, Aco015360, Aco017204, Aco006241, Aco029164, Aco011501, Aco020382, Aco015622, Aco022077,
Aco016552, Aco018252, Aco015179, Aco014568, Aco000239, Aco017198, Aco018180, Aco021805, Aco012257, Aco010629, Aco000068, Aco010822, Aco018449, Aco000901, Aco025982, Aco018475, Aco012256, Aco006150, Aco001504, Aco007109, Aco015793, Aco023141, Aco023418, Aco010664, Aco004997,
Aco023207, Aco019691, Aco009747, Aco012231, Aco003368, Aco000890, Aco021852, Aco017517, Aco010501, Aco023861, Aco028478, Aco014987, Aco018158, Aco002009, Aco006642, Aco009449, Aco001562, Aco007622, Aco029848, Aco016618, Aco011813, Aco006306, Aco001400, Aco009579, Aco016179,
Aco014313, Aco019769, Aco011959, Aco017824, Aco000280, Aco013172, Aco029172, Aco029105, Aco003777, Aco011539, Aco004349, Aco008672, Aco015895, Aco014214, Aco010023, Aco026861, Aco004926, Aco004683, Aco018240, Aco024151, Aco006794, Aco003902, Aco010027, Aco001076, Aco014247,
Aco004615, Aco001965, Aco011864, Aco020838, Aco002542, Aco016658, Aco016102, Aco005112, Aco003171, Aco013119, Aco028329, Aco026353, Aco026312, Aco016023, Aco026873, Aco006206, Aco017667, Aco005985, Aco000215, Aco012839, Aco001787, Aco011113, Aco011745, Aco005590, Aco017607,
Aco005137, Aco001551, Aco006867, Aco030956, Aco012863, Aco019115, Aco014110, Aco009515, Aco021935, Aco031188, Aco019302, Aco015867, Aco003373, Aco007924, Aco022777, Aco014496, Aco001160, Aco010242, Aco011572, Aco000508, Aco017097, Aco005183, Aco000958, Aco007912, Aco018242,
Aco012826, Aco029151, Aco001968, Aco015967, Aco017028, Aco029175, Aco021302, Aco004100, Aco007720, Aco027718, Aco007707, Aco017326, Aco022858, Aco028873, Aco004777, Aco006474, Aco010326, Aco009371, Aco020488, Aco006337, Aco022810, Aco012712, Aco007680, Aco019745, Aco003266,
Aco012619, Aco011683, Aco020338, Aco028578, Aco010327, Aco011172, Aco012515, Aco005020, Aco003741, Aco004600, Aco017937, Aco003384, Aco005273, Aco021137, Aco013237, Aco007030, Aco006944, Aco021854, Aco006413, Aco007637, Aco026899, Aco000476, Aco018848, Aco004728, Aco006107,
Aco011032, Aco001601, Aco005991, Aco010548, Aco022795, Aco005329, Aco017818, Aco007959, Aco003475, Aco029116, Aco000161, Aco016780, Aco016606, Aco012365, Aco019733, Aco015169, Aco007404, Aco025177, Aco014124, Aco008488, Aco012096, Aco004213, Aco015619, Aco029255, Aco026304,
Aco001840, Aco016679, Aco012451, Aco019237, Aco024219, Aco019202, Aco011899, Aco013645, Aco003672, Aco018678, Aco001345, Aco015105, Aco022245, Aco006324, Aco013765, Aco018916, Aco012587, Aco030526, Aco016274, Aco008196, Aco010075, Aco002165, Aco010125, Aco016995, Aco008079,
Aco018951, Aco010587, Aco011409, Aco005945, Aco015261, Aco004392, Aco012904, Aco024959, Aco008882, Aco013728, Aco022326, Aco016755, Aco009600, Aco014462, Aco030104, Aco006060, Aco017145, Aco015294, Aco006792, Aco000175, Aco015932, Aco012232, Aco007719, Aco002122, Aco002845,
Aco011661, Aco015056, Aco000970, Aco011627, Aco003486, Aco022495, Aco020601, Aco010141, Aco021932, Aco008261, Aco009793, Aco004258, Aco029147, Aco031719, Aco004500, Aco012080, Aco008074, Aco014831, Aco014782, Aco000992, Aco007043, Aco007370, Aco015346, Aco021374, Aco018151,
Aco019347, Aco017940, Aco008089, Aco003989, Aco006097, Aco007083, Aco015460, Aco004694, Aco027975, Aco012828, Aco031841, Aco001329, Aco015089, Aco028477, Aco024276, Aco010097, Aco019049, Aco030517, Aco014075, Aco006323, Aco014770, Aco016154, Aco008601, Aco008219, Aco000896,
Aco026541, Aco008801, Aco011699, Aco005082, Aco019411, Aco019946, Aco006223, Aco004961, Aco027543, Aco012356, Aco024139, Aco028786, Aco020495, Aco013339, Aco024466, Aco000437, Aco004952, Aco008483, Aco011184, Aco005130, Aco015123, Aco016746, Aco022809, Aco007591, Aco015380,
Aco019834, Aco018863, Aco014875, Aco006399, Aco028532, Aco000167, Aco012250, Aco015047, Aco007051, Aco000732, Aco014301, Aco013830, Aco022162, Aco024034, Aco011905, Aco008030, Aco017513, Aco016605, Aco005414, Aco014751, Aco029230, Aco018888, Aco019297, Aco021386, Aco012314,
Aco025513, Aco008519, Aco018128, Aco003195, Aco013795, Aco004702, Aco026839, Aco005783, Aco010106, Aco013852, Aco022693, Aco006003, Aco031380, Aco021428, Aco014679, Aco021759, Aco004030, Aco000953, Aco030249, Aco016811, Aco007425, Aco014996, Aco021801, Aco027901, Aco024976,
Aco025422, Aco003034, Aco027422, Aco026367, Aco012726, Aco017378, Aco013218, Aco012987, Aco018106, Aco027087, Aco023981, Aco001459, Aco009529, Aco003683, Aco000075, Aco016277, Aco014756, Aco010021, Aco029918, Aco027412, Aco007467, Aco000341, Aco031266, Aco017829, Aco009668,
Aco013398, Aco001907, Aco017761, Aco021553, Aco005010, Aco012897, Aco012104, Aco006548, Aco003629, Aco010323, Aco031825, Aco014599, Aco022221, Aco029387, Aco006369, Aco022075, Aco031158, Aco019629, Aco029046, Aco025784, Aco004587, Aco020559, Aco000767, Aco021563, Aco011714,
Aco000390, Aco002402, Aco002911, Aco031121, Aco018992, Aco018812, Aco008902, Aco031345, Aco009500, Aco013346, Aco028561, Aco011814, Aco001101, Aco020304, Aco015538, Aco013442, Aco025845, Aco010797, Aco026714, Aco017429, Aco028855, Aco021779, Aco011023, Aco011442, Aco005951,
Aco030740, Aco015501, Aco024378, Aco013575, Aco019564, Aco009226, Aco008628, Aco018644, Aco003397, Aco008540, Aco010184, Aco029409, Aco018287, Aco007970, Aco027660, Aco009986, Aco017766, Aco019118, Aco002511, Aco006686, Aco019697, Aco018150, Aco019230, Aco029128, Aco000056,
Aco012009, Aco018142, Aco017740, Aco017348, Aco012345, Aco000373, Aco015405, Aco020081, Aco004895, Aco003451, Aco009007, Aco018183, Aco006453, Aco006633, Aco016654, Aco012375, Aco017638, Aco015131, Aco022957, Aco008668, Aco002355, Aco020493, Aco020522, Aco006582, Aco000607,
Aco005392, Aco014203, Aco014104, Aco006142, Aco008416, Aco014671, Aco019370, Aco023283, Aco013983, Aco025442, Aco029461, Aco018606, Aco029963, Aco010570, Aco029959, Aco008066, Aco014033, Aco022861, Aco006462, Aco014601, Aco013863, Aco005841, Aco000669, Aco009627, Aco015281,
Aco010487, Aco014563, Aco008938, Aco005544, Aco012084, Aco001355, Aco031594, Aco011295, Aco019703, Aco024540, Aco013667, Aco001322, Aco004755, Aco010798, Aco002104, Aco025983, Aco013129, Aco007215, Aco013429, Aco002308, Aco002900, Aco023451, Aco019879, Aco005910, Aco007285,
Aco018638, Aco005791, Aco026065, Aco013757, Aco008400, Aco025811, Aco009974, Aco011652, Aco006461, Aco023477, Aco013182, Aco031389, Aco014983, Aco017504, Aco031187, Aco007923, Aco000816, Aco000153, Aco004476, Aco012816, Aco029120, Aco006921, Aco022722, Aco019207, Aco015229,
Aco012364, Aco015799, Aco008437, Aco030536, Aco014551, Aco005884, Aco001672, Aco014550, Aco013204, Aco010960, Aco000814, Aco002120, Aco012266, Aco021559, Aco001294, Aco004337, Aco017788, Aco006997, Aco014607, Aco005412, Aco015734, Aco031727, Aco025262, Aco015318, Aco002831,
Aco028456, Aco018058, Aco002875, Aco017519, Aco002395, Aco009348, Aco005099, Aco015019, Aco015096, Aco001555, Aco003096, Aco013047, Aco029937, Aco012639, Aco014549, Aco015299, Aco004585, Aco014164, Aco030822, Aco017806, Aco030283, Aco009946, Aco013873, Aco012788, Aco020555,
Aco008767, Aco017025, Aco005393, Aco008269, Aco017494, Aco028372, Aco010163, Aco027462, Aco007066, Aco020627, Aco009264, Aco006005, Aco008462, Aco018460, Aco020397, Aco004124, Aco003754, Aco030259, Aco014956, Aco008750, Aco007406, Aco000242, Aco007973, Aco030953, Aco028222,
Aco014701, Aco016373, Aco016357, Aco021470, Aco018237, Aco006675, Aco004444, Aco004989, Aco015629, Aco003202, Aco023941, Aco015390, Aco007277, Aco011256, Aco018024, Aco002718, Aco011628, Aco018905, Aco000414, Aco029944, Aco030288, Aco028413, Aco013448, Aco019003, Aco001301,
Aco017183, Aco015676, Aco029320, Aco023453, Aco001370, Aco000084, Aco017349, Aco020782, Aco030979, Aco030055, Aco003366, Aco008868, Aco006296, Aco012259, Aco004214, Aco013556, Aco014954, Aco005606, Aco019534, Aco014802, Aco012252, Aco018185, Aco005618, Aco012426, Aco008075,
Aco016213, Aco002457, Aco024786, Aco012122, Aco005777, Aco004113, Aco011285, Aco003182, Aco023211, Aco025495, Aco027355, Aco019546, Aco017271, Aco017911, Aco004901, Aco002040, Aco025814, Aco018864, Aco009775, Aco029993, Aco018531, Aco005353, Aco007282, Aco000009, Aco019240,
Aco018718, Aco012295, Aco004465, Aco013001, Aco006495, Aco015468, Aco008350, Aco015049, Aco001073, Aco002543, Aco012223, Aco016675, Aco016005, Aco016516, Aco016235, Aco012060, Aco021414, Aco004498, Aco008065, Aco003394, Aco008371, Aco011873, Aco027583, Aco007564, Aco010186,
Aco012866, Aco024062, Aco016128, Aco007536, Aco011593, Aco000101, Aco021725, Aco017430, Aco021047, Aco006086, Aco020974, Aco002524, Aco027649, Aco012650, Aco007835, Aco006635, Aco004505, Aco013544, Aco002066, Aco011891, Aco020730, Aco031852, Aco014653, Aco007514, Aco012740,
Aco015527, Aco001263, Aco013710, Aco006690, Aco001291, Aco006456, Aco019605, Aco003600, Aco007411, Aco000474, Aco018439, Aco024316, Aco015435, Aco002899, Aco030411, Aco019685, Aco016319, Aco018384, Aco019280, Aco012109, Aco014516, Aco008960, Aco010739, Aco015463, Aco017792,
Aco019290, Aco001604, Aco000248, Aco000361, Aco027128, Aco024860, Aco003071, Aco030875, Aco030492, Aco005123, Aco003949, Aco004084, Aco008993, Aco003753, Aco024251, Aco002924, Aco003641, Aco000318, Aco022514, Aco010357, Aco018592, Aco007400, Aco008209, Aco016059, Aco019060,
Aco008471, Aco000871, Aco008729, Aco000333, Aco023269, Aco015194, Aco014074, Aco003257, Aco004318, Aco026808, Aco022106, Aco030335, Aco008365, Aco021340, Aco029962, Aco004407, Aco025790, Aco015213, Aco009029, Aco008788, Aco026980, Aco025085, Aco004663, Aco026226, Aco029750,
Aco030955, Aco022325, Aco003908, Aco009485, Aco003150, Aco018355, Aco018518, Aco015065, Aco011066, Aco000867, Aco014542, Aco003075, Aco004674, Aco017734, Aco025794, Aco021980, Aco026753, Aco017450, Aco002239, Aco000689, Aco025252, Aco002653, Aco017488, Aco020270, Aco023645,
Aco012218, Aco000311, Aco022167, Aco003761, Aco007721, Aco015699, Aco025313, Aco018729, Aco003142, Aco013421, Aco027156, Aco010944, Aco002786, Aco019865, Aco013000, Aco003097, Aco000006, Aco023065, Aco010271, Aco028243, Aco020205, Aco005497, Aco019537, Aco022039, Aco018277,
Aco003720, Aco016161, Aco010838, Aco017419, Aco027011, Aco029779, Aco009043, Aco026064, Aco014901, Aco003264, Aco011416, Aco006674, Aco011506, Aco013379, Aco016350, Aco007920, Aco015241, Aco026471, Aco018648, Aco006049, Aco029550, Aco020303, Aco001585, Aco018358, Aco010846,
Aco028001, Aco011275, Aco026346, Aco001411, Aco005956, Aco022474, Aco005717, Aco027415, Aco028554, Aco006508, Aco013383, Aco003246, Aco028761, Aco012204, Aco004869, Aco013609, Aco025893, Aco002680, Aco026211, Aco021778, Aco001898, Aco021300, Aco004400, Aco015247, Aco010218,
Aco006236, Aco008172, Aco014778, Aco013353, Aco021515, Aco001205, Aco006267, Aco013143, Aco000047, Aco011234, Aco022668, Aco011605, Aco015243, Aco012144, Aco018861, Aco004158, Aco016826, Aco007242, Aco016312, Aco003709, Aco003588, Aco011520, Aco003210, Aco013217, Aco011568,
Aco015844, Aco020556, Aco011473, Aco002385, Aco011868, Aco030630, Aco015846, Aco012870, Aco018144, Aco003083, Aco016225, Aco024586, Aco011200, Aco015352, Aco018098, Aco027509, Aco016012, Aco008825, Aco009664, Aco021705, Aco018259, Aco007700, Aco001637, Aco021576, Aco001579,
Aco020290, Aco021378, Aco019270, Aco027061, Aco009637, Aco006356, Aco031769, Aco028327, Aco005244, Aco010906, Aco003340, Aco028922, Aco021915, Aco007384, Aco029138, Aco014227, Aco027040, Aco022383, Aco014353, Aco024354, Aco008340, Aco015125, Aco026881, Aco009609, Aco028721,
Aco006102, Aco008570, Aco000522, Aco015860, Aco013464, Aco008251, Aco011460, Aco018020, Aco001541, Aco020271, Aco006544, Aco020504, Aco011365, Aco027807, Aco018554, Aco031327, Aco015689, Aco001251, Aco031136, Aco031732, Aco016647, Aco016432, Aco000337, Aco018415, Aco006404,
Aco017446, Aco001815, Aco017408, Aco012851, Aco019477, Aco019959, Aco018002, Aco006283, Aco002774, Aco004475, Aco011662, Aco011180, Aco018414, Aco018250, Aco001908, Aco016761, Aco011719, Aco003012, Aco026670, Aco010156, Aco021987, Aco027018, Aco012793, Aco014776, Aco026770,
Aco020370, Aco008323, Aco024207, Aco009929, Aco017728, Aco026888, Aco001412, Aco000232, Aco013831, Aco010890, Aco025806, Aco008445, Aco028411, Aco016353, Aco019064, Aco002713, Aco014173, Aco000769, Aco014191, Aco013170, Aco004306, Aco000517, Aco018470, Aco007313, Aco006123,
Aco005788, Aco026063, Aco025515, Aco000584, Aco013904, Aco021769, Aco014633, Aco028653, Aco010736, Aco003141, Aco000521, Aco005480, Aco012841, Aco016442, Aco003253, Aco016077, Aco019474, Aco005854, Aco021806, Aco027186, Aco008666, Aco001154, Aco021810, Aco009487, Aco027982,
Aco014425, Aco001941, Aco002272, Aco010590, Aco029942, Aco004623, Aco005403, Aco012192, Aco003474, Aco012286, Aco005080, Aco004657, Aco022877, Aco017440, Aco005781, Aco017737, Aco012965, Aco001994, Aco004041, Aco003498, Aco004415, Aco000106, Aco016408, Aco014223, Aco005242,
Aco003783, Aco010386, Aco016828, Aco011223, Aco015244, Aco006407, Aco010753, Aco001539, Aco016472, Aco003591, Aco013722, Aco015411, Aco004760, Aco027755, Aco005553, Aco013819, Aco004245, Aco001193, Aco005890, Aco010878, Aco019544, Aco009987, Aco019702, Aco009556, Aco008681,
Aco017576, Aco016145, Aco009061, Aco016562, Aco015864, Aco006797, Aco013392, Aco000693, Aco001036, Aco013474, Aco017393, Aco019236, Aco013769, Aco005150, Aco029957, Aco021872, Aco014837, Aco020565, Aco019942, Aco008130, Aco017044, Aco012068, Aco002304, Aco006738, Aco019509,
Aco020393, Aco018882, Aco008525, Aco001884, Aco015742, Aco016691, Aco001253, Aco009587, Aco014660, Aco026959, Aco006341, Aco009667, Aco004347, Aco003073, Aco009874, Aco016573, Aco014916, Aco001722, Aco001007, Aco010954, Aco014161, Aco004399, Aco009215, Aco029033, Aco010816,
Aco010828, Aco019196, Aco028780, Aco012856, Aco001515, Aco022088, Aco006710, Aco025589, Aco024741, Aco020262, Aco008855, Aco027880, Aco013232, Aco022051, Aco031853, Aco029502, Aco006450, Aco014651, Aco009351, Aco030485, Aco007237, Aco015184, Aco008556, Aco005976, Aco002204,
Aco000479, Aco000312, Aco006439, Aco017571, Aco010183, Aco022501, Aco022770, Aco011360, Aco008994, Aco012310, Aco015069, Aco022602, Aco015597, Aco006182, Aco013633, Aco009046, Aco021251, Aco009452, Aco021518, Aco014970, Aco022918, Aco026904, Aco003682, Aco030256, Aco006294,
Aco015833, Aco012798, Aco015966, Aco004341, Aco000983, Aco018029, Aco006118, Aco006100, Aco009131, Aco007852, Aco017148, Aco017745, Aco019026, Aco001468, Aco001619, Aco007875, Aco021905, Aco020822, Aco024996, Aco005633, Aco002481, Aco027115, Aco020595, Aco029618, Aco004541,
Aco017640, Aco019990, Aco004302, Aco020362, Aco005900, Aco017380, Aco001476, Aco006269, Aco005204, Aco017068, Aco008314, Aco028275, Aco001923, Aco030415, Aco020499, Aco022164, Aco004250, Aco015696, Aco024458, Aco009594, Aco010723, Aco007861, Aco002651, Aco000399, Aco021534,
Aco005948, Aco000672, Aco002161, Aco007827, Aco025447, Aco015610, Aco006514, Aco017335, Aco012187, Aco008982, Aco011428, Aco020015, Aco009969, Aco014017, Aco029438, Aco011281, Aco008548, Aco017175, Aco027262, Aco008518, Aco010864, Aco014308, Aco029097, Aco009008, Aco001516,
Aco025401, Aco013594, Aco025004, Aco016285, Aco014072, Aco014035, Aco001532, Aco016999, Aco019992, Aco012230, Aco017988, Aco017747, Aco000852, Aco019947, Aco012869, Aco012267, Aco008156, Aco009521, Aco030012
